One subsystem of Path2Models BMID000000140504, a genome-scale metabolic model of Theileria parva strain Muguga: 6 reactions and 3 genes.
The model assigns no subsystems; reactions are grouped by the KEGG pathway of their KEGG reaction, so a group may be only a fragment of its pathway. Arrows are two-way because the pipeline did not curate directions.

reaction | equation | compartment | EC | gene rule | PMID
acyl-CoA:1,2-diacyl-sn-glycerol O-acyltransferase | CoA + a triacylglycerol <-> acyl-CoA + 1,2-diacyl-sn-glycerol | intracellular | 2.3.1.20 | DGAT1 [TP01_0247] | -
1,2-diacyl-sn-glycerol 3-phosphate phosphohydrolase | 1,2-diacyl-sn-glycerol + phosphate <-> a 1,2-diacylglycerol-3-phosphate + H2O | intracellular | 3.1.3.4, 3.1.3.81 | PAH2 [TP04_0460] | -
ATP:1,2-diacylglycerol 3-phosphotransferase | H(+) + a 1,2-diacylglycerol-3-phosphate + ADP <-> ATP + 1,2-diacyl-sn-glycerol | intracellular | 2.7.1.107 | PAH2 [TP04_0460] | -
triacylglycerol acylhydrolase | H2O + a triacylglycerol <-> H(+) + 1,2-diacyl-sn-glycerol + fatty acid anion | intracellular | 3.1.1.3, 3.1.1.34, 3.1.1.79 | DGAT1 [TP01_0247] | -
ATP:glycerol 3-phosphotransferase | H(+) + sn-glycerol 3-phosphate(2-) + ADP <-> ATP + alditol | intracellular | 2.7.1.30 | glpK [TP02_0725] | -
sn-glycerol-3-phosphate phosphohydrolase | H2O + sn-glycerol 3-phosphate(2-) <-> alditol + phosphate | intracellular | 3.1.3.21 | glpK [TP02_0725] | -

Subsystem: Glycerolipid metabolism